Organism: [Clostridium] aminophilum. Proteins placed by automatic annotation (unreviewed entries).

Sub-pathway: (S)-dihydroorotate from bicarbonate
Step 1 of 3: carbamoyl-phosphate synthase (glutamine-hydrolyzing) (EC 6.3.5.5); glutaminase (EC 3.5.1.2). Genes: carA (SAMN04487771_10125, A0A1I0DFJ9)
  hydrogencarbonate + L-glutamine + 2 ATP + H2O = carbamoyl phosphate + L-glutamate + 2 ADP + phosphate + 2 H(+) [RHEA:18633]
  L-glutamine + H2O = L-glutamate + NH4(+) [RHEA:15889]
Step 1 of 3: carbamoyl-phosphate synthase (glutamine-hydrolyzing) (EC 6.3.5.5); carbamoyl-phosphate synthase (ammonia) (EC 6.3.4.16). Genes: carB (SAMN04487771_10126, A0A1I0DF10)
  hydrogencarbonate + L-glutamine + 2 ATP + H2O = carbamoyl phosphate + L-glutamate + 2 ADP + phosphate + 2 H(+) [RHEA:18633]
  hydrogencarbonate + NH4(+) + 2 ATP = carbamoyl phosphate + 2 ADP + phosphate + 2 H(+) [RHEA:18029]
Step 2 of 3: aspartate carbamoyltransferase (EC 2.1.3.2). Genes: pyrB (SAMN04487771_10154, A0A1I0DWD0)
  carbamoyl phosphate + L-aspartate = N-carbamoyl-L-aspartate + phosphate + H(+) [RHEA:20013]
Step 3 of 3: dihydroorotase (EC 3.5.2.3). Genes: pyrC (SAMN04487771_107510, A0A1I0IBV4)
  (S)-dihydroorotate + H2O = N-carbamoyl-L-aspartate + H(+) [RHEA:24296]

Sub-pathway: orotate from (S)-dihydroorotate (NAD(+) route)
Step 1 of 1: dihydroorotate dehydrogenase (NAD(+)) (EC 1.3.1.14). Genes: pyrD (SAMN04487771_10591, A0A1I0HUH9)
  (S)-dihydroorotate + NAD(+) = orotate + NADH + H(+) [RHEA:13513]
  (S)-dihydroorotate + A = orotate + AH2 [RHEA:18073]

Sub-pathway: UMP from orotate
Step 1 of 2: orotate phosphoribosyltransferase (EC 2.4.2.10). Genes: pyrE (SAMN04487771_10521, A0A1I0HK04)
  orotidine 5'-phosphate + diphosphate = orotate + 5-phospho-alpha-D-ribose 1-diphosphate [RHEA:10380]
Step 2 of 2: orotidine-5'-phosphate decarboxylase (EC 4.1.1.23). Genes: pyrF (SAMN04487771_10593, A0A1I0HX30)
  orotidine 5'-phosphate + H(+) = UMP + CO2 [RHEA:11596]

Not placed at a step:
Other members. Genes: pyrK (SAMN04487771_10592, A0A1I0HX09)

Pathway: UMP biosynthesis via de novo pathway (pyrimidine metabolism) in [Clostridium] aminophilum.
